Organism: Sporolactobacillus shoreae. Proteins placed by automatic annotation (unreviewed entries).

Other members. Genes: efp (E4665_15695, A0A4Z0GKX9)

Pathway: polypeptide chain elongation (protein biosynthesis) in Sporolactobacillus shoreae.
